Tetrahydrofolate interconversion in Trichosporon asahii var. asahii CBS 8904

Class: One-carbon metabolism. Proteins placed by automatic annotation (unreviewed entries).

Member: glycine hydroxymethyltransferase (EC 2.1.2.1). Genes: A1Q2_00963 (K1W775)
  (6R)-5,10-methylene-5,6,7,8-tetrahydrofolate + glycine + H2O = (6S)-5,6,7,8-tetrahydrofolate + L-serine [RHEA:15481]
Other members. Genes: A1Q2_04779 (K1VJG4), A1Q2_01175 (K1WUF3)
